Organism: Mycolicibacterium cosmeticum. Proteins placed by automatic annotation (unreviewed entries).

Sub-pathway: heme O from protoheme
Step 1 of 1: heme o synthase (EC 2.5.1.141). Genes: ctaB (BN977_03357, W9ASQ5)
  heme b + (2E,6E)-farnesyl diphosphate + H2O = Fe(II)-heme o + diphosphate [RHEA:28070]

Pathway: heme O biosynthesis (porphyrin-containing compound metabolism) in Mycolicibacterium cosmeticum.
